A KEGG organism pathway
Organism: Spironucleus salmonicida (Eukaryotes > Protists > Metamonada > Diplomonads)
Derived from the reference map by orthology, which does not show that the pathway is active here.
Only part of this genome's gene assignments is listed here.

## Interactions and regulation (reference wiring, genes placed by orthology)
- Key: -> activation, -| inhibition, => induced expression, =| repressed expression, --- binding, -+- dissociation, ..> indirect effect, -/- lost interaction, ... state change.
- SS50377_27812 --- SS50377_20416/SS50377_22113
- SS50377_22927/SS50377_24119 --- SS50377_20416/SS50377_22113; SS50377_25242

## Genes
- SS50377_22488 (94296511): heat shock 70kDa protein 1/6/8 [K03283]
- SS50377_20606 (94294629): clathrin heavy chain [K04646]
- SS50377_21599 (94295622): Ras-related protein Rab-7A [K07897; EC 3.6.5.2]
- SS50377_23610 (94297633): ADP-ribosylation factor 4 [K07939]
- SS50377_24483 (94298506): ADP-ribosylation factor 4 [K07939]
- SS50377_25654 (94299677): kinesin family member 5 (plus-end-directed kinesin ATPase) [K10396; EC 5.6.1.3]
- SS50377_21967 (94295990): AP-2 complex subunit mu-1 [K11826]
- SS50377_24716 (94298739): AP-2 complex subunit mu-1 [K11826]
- SS50377_23609 (94297632): AP-2 complex subunit sigma-1 [K11827]
- SS50377_25345 (94299368): ESCRT-II complex subunit VPS22 [K12188]
- SS50377_21198 (94295221): ESCRT-II complex subunit VPS25 [K12189]
- SS50377_25242 (94299265): charged multivesicular body protein 2A [K12191]
- SS50377_20416 (94294439): vacuolar protein-sorting-associated protein 4 [K12196]
- SS50377_22113 (94296136): vacuolar protein-sorting-associated protein 4 [K12196]
- SS50377_22927 (94296950): charged multivesicular body protein 1 [K12197]
- SS50377_24119 (94298142): charged multivesicular body protein 1 [K12197]
- SS50377_27812 (94301835): charged multivesicular body protein 5 [K12198]
- SS50377_28439 (94302462): vacuolar protein sorting-associated protein 26A/B [K18466]
- SS50377_25440 (94299463): vacuolar protein sorting-associated protein 29 [K18467]

This pathway is Endocytosis - Spironucleus salmonicida.
KEGG pathway ssao04144
Class: Cellular Processes > Transport and catabolism

Endocytosis is a mechanism for cells to remove ligands, nutrients, and plasma membrane (PM) proteins, and lipids from the cell surface, bringing them into the cell interior. Transmembrane proteins entering through clathrin-dependent endocytosis (CDE) have sequences in their cytoplasmic domains that bind to the APs (adaptor-related protein complexes) and enable their rapid removal from the PM. In addition to APs and clathrin, there are numerous accessory proteins including dynamin. Depending on the various proteins that enter the endosome membrane, these cargoes are sorted to distinct destinations. Some cargoes, such as nutrient receptors, are recycled back to the PM. Ubiquitylated membrane proteins, such as activated growth-factor receptors, are sorted into intraluminal vesicles and eventually end up in the lysosome lumen via multivesicular endosomes (MVEs). There are distinct mechanisms of clathrin-independent endocytosis (CIE) depending upon the cargo and the cell type.
